Molybdopterin biosynthesis in Nitrospira defluvii

Class: Cofactor biosynthesis. Proteins placed by automatic annotation (unreviewed entries).

Member: molybdopterin molybdotransferase (EC 2.10.1.1). Genes: moeA (NIDE3341, D8PIE1)
  adenylyl-molybdopterin + molybdate = Mo-molybdopterin + AMP + H(+) [RHEA:35047]
Member: GTP 3',8-cyclase (EC 4.1.99.22). Genes: moaA (NIDE1574, D8PDK0)
  GTP + AH2 + S-adenosyl-L-methionine = (8S)-3',8-cyclo-7,8-dihydroguanosine 5'-triphosphate + 5'-deoxyadenosine + L-methionine + A + H(+) [RHEA:49576]
Member: cyclic pyranopterin monophosphate synthase (EC 4.6.1.17). Genes: moaC (NIDE1571, D8PDJ7)
  (8S)-3',8-cyclo-7,8-dihydroguanosine 5'-triphosphate = cyclic pyranopterin phosphate + diphosphate [RHEA:49580]
Other members. Genes: moaB (NIDE2773, D8PGU1)
